Inorganic Ion Transport and Metabolism in Sphingopyxis macrogoltabida 203
Subsystem of EMBL GEMs Sphingopyxis macrogoltabida 203, a genome-scale metabolic model of Sphingopyxis macrogoltabida 203. It holds 33 reactions and 28 genes.
The model file names no subsystems; reactions are grouped by the subsystem or pathway that their identifiers have in BiGG, VMH, KEGG or MetaCyc, so a group may be only a fragment of its pathway.

- Arsenate + 2 Reduced glutathione → Arsenite + Oxidized glutathione + H2O in the cytosol. Arsenate reductase (EC 1.20.4.1), no gene assigned.
- H+ [cytosol] + 2 Chloride [periplasm] → 2 Chloride [cytosol] + H+ [periplasm]. Chloride transport out via proton antiport (2:1) (periplasm), encoded by WP_054731529.1.
- ATP [cytosol] + Co2+ [cytosol] + H2O [cytosol] → ADP [cytosol] + H+ [cytosol] + Phosphate [cytosol] + Co2+ [periplasm]. Cobalt (Co+2) ABC transporter (periplasm), encoded by WP_054731786.1.
- Co2+ [cytosol] + H+ [periplasm] → H+ [cytosol] + Co2+ [periplasm]. Cobalt (Co+2) transport out via proton antiport (periplasm), encoded by WP_054727893.1 or WP_054730141.1.
- 4 Cu+ + 4 H+ + O2 → 4 Cu2+ + 2 H2O in the periplasm. Cuprous Oxidase (Cu+1) (EC 1.16.3), encoded by WP_054725900.1 or WP_054725922.1.
- ATP [cytosol] + Cu2+ [cytosol] + H2O [cytosol] → ADP [cytosol] + H+ [cytosol] + Phosphate [cytosol] + Cu2+ [periplasm]. Copper (Cu+2) ABC transporter (periplasm) (EC 3.6.3.4), encoded by WP_054731766.1 or WP_054731786.1.
- Reduced FMN + Methanesulfonate + O2 → Formaldehyde + FMN + H+ + H2O + Sulfite in the cytosol. FMNH2-dependent monooxygenase (methanesulfonate) (EC 1.14.14.5), no gene assigned.
- ATP [cytosol] + H2O [cytosol] + Fe2+ [periplasm] → ADP [cytosol] + Fe2+ [cytosol] + H+ [cytosol] + Phosphate [cytosol]. Iron (II) transport via ABC system (periplasm), encoded by WP_054724267.1 or WP_054733668.1.
- ATP [cytosol] + H2O [cytosol] + Fe-enterobactin [periplasm] → ADP [cytosol] + Fe-enterobactin [cytosol] + H+ [cytosol] + Phosphate [cytosol]. Fe-enterobactin transport via ABC system (periplasm) (EC 3.6.3.34), no gene assigned.
- 2 Fe-enterobactin + Reduced FMN → 2 Enterochelin + 2 Fe2+ + FMN + 2 H+ in the cytosol. Fe-enterobactin reduction (Fe(III)-unloading), no gene assigned.
- Enterochelin [periplasm] + H+ [periplasm] → H+ [cytosol] + Enterochelin [extracellular space]. Enterochelin transport (secretion periplasm), encoded by WP_054734013.1.
- 4 Fe2+ + 4 H+ + O2 → 4 Fe3+ + 2 H2O in the periplasm. Ferroxidase (EC 1.16.3.1), encoded by WP_054725900.1 or WP_054725922.1.
- ATP [cytosol] + H2O [cytosol] + Magnesium [periplasm] → ADP [cytosol] + H+ [cytosol] + Magnesium [cytosol] + Phosphate [cytosol]. Magnesium (Mg+2) ABC transporter (ubtake, periplasm) (EC 3.6.3.2), encoded by WP_054728014.1.
- Mn2+ [cytosol] + H+ [periplasm] → H+ [cytosol] + Mn2+ [periplasm]. Manganese (Mn+2) transport out via proton antiport (periplasm), encoded by WP_054727893.1 or WP_054730141.1.
- ATP [cytosol] + H2O [cytosol] + Molybdate [periplasm] → ADP [cytosol] + H+ [cytosol] + Molybdate [cytosol] + Phosphate [cytosol]. Molybdate transport via ABC system (periplasm) (EC 3.6.3.29), encoded by WP_054731442.1 and WP_054733922.1 and WP_054733925.1.
- Sodium [cytosol] + 2 H+ [periplasm] → 2 H+ [cytosol] + Sodium [periplasm]. Sodium proton antiporter (H:NA is 2) (periplasm), encoded by WP_054731290.1.
- Sodium [cytosol] + H+ [periplasm] → H+ [cytosol] + Sodium [periplasm]. Sodium transport out via proton antiport (cytoplasm to periplasm), encoded by WP_054724884.1 or WP_054731531.1 or WP_082396371.1.
- Ammonium [periplasm] ⇌ Ammonium [cytosol]. Ammonia reversible transport (periplasm), encoded by WP_054734228.1 (can also be spontaneous).
- ATP [cytosol] + H2O [cytosol] + Nickel [cytosol] → ADP [cytosol] + H+ [cytosol] + Phosphate [cytosol] + Nickel [periplasm]. Nickle (Ni+2) ABC transporter (periplasm) (EC 3.6.3.24), encoded by WP_054731786.1.
- Nickel [cytosol] + H+ [periplasm] → H+ [cytosol] + Nickel [periplasm]. Nickle (Ni+2) transport out via proton antiport (periplasm), encoded by WP_054727893.1 or WP_054730141.1.
- O2 [periplasm] ⇌ O2 [cytosol]. O2 transport via diffusion (periplasm), spontaneous (no gene).
- H+ [periplasm] + Phosphate [periplasm] ⇌ H+ [cytosol] + Phosphate [cytosol]. Phosphate reversible transport via symport (periplasm), encoded by WP_054725237.1 or WP_054730972.1.
- H+ [periplasm] + Sulfate [periplasm] → H+ [cytosol] + Sulfate [cytosol]. Sulfate transport in via proton symport (periplasm to cytoplasm), encoded by WP_054731570.1.
- ATP [cytosol] + H2O [cytosol] + Sulfate [periplasm] → ADP [cytosol] + H+ [cytosol] + Phosphate [cytosol] + Sulfate [cytosol]. Sulfate transport via ABC system (periplasm) (EC 3.6.3.25), encoded by WP_054731442.1 and WP_054733922.1 and WP_054733925.1.
- ATP [cytosol] + Cadmium [cytosol] + H2O [cytosol] → ADP [cytosol] + H+ [cytosol] + Phosphate [cytosol] + Cadmium [periplasm]. Cadmium (Cd+2) ABC transporter (periplasm) (EC 3.6.3.46), encoded by WP_054731786.1.
- Cadmium [periplasm] → Cadmium [cytosol]. Cadmium (+2) transport in via permease (no H+), no gene assigned.
- Cadmium [cytosol] + H+ [periplasm] → H+ [cytosol] + Cadmium [periplasm]. Cadmium (Cd+2) transport out via proton antiport (periplasm), encoded by WP_054727893.1 or WP_054730141.1.
- ATP [cytosol] + H2O [cytosol] + Potassium [periplasm] → ADP [cytosol] + H+ [cytosol] + Potassium [cytosol] + Phosphate [cytosol]. Potassium ABC transporter (periplasm) (EC 3.6.3.12), encoded by WP_054725057.1 and WP_054725058.1 and WP_054725060.1.
- Potassium [cytosol] + H+ [periplasm] → H+ [cytosol] + Potassium [periplasm]. Potassium transport out via proton antiport (periplasm), encoded by WP_054731531.1 or WP_054732181.1 or WP_082396197.1.
- H+ [periplasm] + Potassium [periplasm] → H+ [cytosol] + Potassium [cytosol]. Potassium transport in via proton symport (periplasm), encoded by WP_054728342.1.
- ATP [cytosol] + H2O [cytosol] + Zinc [cytosol] → ADP [cytosol] + H+ [cytosol] + Phosphate [cytosol] + Zinc [periplasm]. Zinc (Zn+2) ABC transporter, efflux (periplasm) (EC 3.6.3.5), encoded by WP_054731786.1.
- Zinc [periplasm] → Zinc [cytosol]. Zinc transport in via permease (no H+), no gene assigned.
- Zinc [cytosol] + H+ [periplasm] → H+ [cytosol] + Zinc [periplasm]. Zinc (Zn+2) transport out via proton antiport (periplasm), encoded by WP_054727893.1 or WP_054730141.1.